# Cell cycle organisation > mitosis and meiosis > meiotic recombination > DNA strand exchange

Organism: Gossypium hirsutum
Source: MapMan bin assignment (PLAZA 5.0)

Cell cycle organisation > mitosis and meiosis > meiotic recombination > DNA strand exchange > recombinase (DMC1) (4):
- Gohir.D02G041300
- Gohir.D09G221800
- Gohir.A02G034500
- Gohir.A09G219600

Cell cycle organisation > mitosis and meiosis > meiotic recombination > DNA strand exchange > DMC1-recruitment protein (BRCA2) (2):
Gohir.A04G095400 Gohir.D04G135300

Cell cycle organisation > mitosis and meiosis > meiotic recombination > DNA strand exchange > RAD51c-XRCC3 accessory DSB repair heterodimer (4):
Gohir.A05G004600, Gohir.A08G135700, Gohir.D05G005500, Gohir.D08G156500

Cell cycle organisation > mitosis and meiosis > meiotic recombination > DNA strand exchange > RPA presynaptic filament assembly factor complex (14):
Gohir.A03G070300, Gohir.A05G065400, Gohir.D03G096700, Gohir.D05G068000, Gohir.A11G319200, Gohir.A12G202700, Gohir.D11G338500, Gohir.D12G205400, Gohir.A13G191600, Gohir.A13G178000, Gohir.D05G005100, Gohir.A05G004300, Gohir.D13G197000, Gohir.D13G186100

Cell cycle organisation > mitosis and meiosis > meiotic recombination > DNA strand exchange > HOP2-MND1 presynaptic filament stabilization complex (4):
- Gohir.D13G071200
- Gohir.D07G009900
- Gohir.A07G009600
- Gohir.A13G053700

Identifier: 13.3.5.4
Parent bin: Cell cycle organisation > mitosis and meiosis > meiotic recombination
Child terms with annotated genes: Cell cycle organisation > mitosis and meiosis > meiotic recombination > DNA strand exchange > recombinase (DMC1) (4); Cell cycle organisation > mitosis and meiosis > meiotic recombination > DNA strand exchange > DMC1-recruitment protein (BRCA2) (2); Cell cycle organisation > mitosis and meiosis > meiotic recombination > DNA strand exchange > RAD51c-XRCC3 accessory DSB repair heterodimer (4); Cell cycle organisation > mitosis and meiosis > meiotic recombination > DNA strand exchange > RPA presynaptic filament assembly factor complex (14); Cell cycle organisation > mitosis and meiosis > meiotic recombination > DNA strand exchange > HOP2-MND1 presynaptic filament stabilization complex (4)
